EMBL GEMs Levyella massiliensis 9403326: Pyrimidine metabolism
Organism: Levyella massiliensis 9403326
5 reactions and 4 genes.
The model file names no subsystems; reactions are grouped by the subsystem or pathway that their identifiers have in BiGG, VMH, KEGG or MetaCyc, so a group may be only a fragment of its pathway.

reaction | equation | compartment | EC | gene rule | PMID
DCMPDA: DCMP deaminase | DCMP + H+ + H2O <-> DUMP + Ammonium | cytosol | 3.5.4.12 | WP_019189745.1 | -
DCTPD2: DCTP deaminase | CTP + H+ + H2O -> Ammonium + UTP | cytosol | 3.5.4.13 | - | -
PYNP1: Pyrimidine-nucleoside phosphorylase (cytosine) | Cytosine + Alpha-D-Ribose 1-phosphate -> Cytidine + Phosphate | cytosol | 2.4.2.2 | WP_019189763.1 | -
ITCY: ITP:cytidine 5'-phosphotransferase | Cytidine + ITP -> CMP + H+ + IDP | cytosol | 2.7.1.48 | WP_019190673.1 | -
URIK3: Uridine kinase (ITP:Uridine) | ITP + Uridine -> H+ + IDP + UMP | cytosol | 2.7.1.48 | WP_019189730.1 or WP_019190673.1 | -

Genes: WP_019189745.1, WP_019190673.1, WP_019189763.1, WP_019189730.1